Organism: Brachypodium distachyon
Source: BrachyCyc Gramene table (computationally predicted pathway/genome database)

Reaction steps:
1. α,α-trehalose + H2O => β-D-glucopyranose + α-D-glucopyranose (EC 3.2.1.28; location: periplasm (sensu Gram-negative Bacteria), cytosol)
   enzyme: unnamed (annotated "trehalose metabolic process"), encoded by BRADI3G31410
2. D-glucopyranose + ATP => D-glucopyranose 6-phosphate + ADP + H+ (EC 2.7.1.1, 2.7.1.2)
   enzyme: hexokinase activity, encoded by BRADI2G19400, BRADI2G60450, BRADI2G27150, BRADI5G01836, BRADI2G48547, BRADI2G18877, BRADI2G33380, BRADI2G49460
   enzyme: phosphotransferase activity, alcohol group as acceptor, encoded by BRADI4G43820

Genes (10): BRADI3G31410, BRADI2G19400, BRADI2G60450, BRADI4G43820, BRADI2G27150, BRADI5G01836, BRADI2G48547, BRADI2G18877, BRADI2G33380, BRADI2G49460

Pathway name: trehalose degradation II (trehalase)

Identifier: PWY0-1182
Pathway class: Trehalose Degradation
Linked pathways: α,α-trehalose -> trehalose biosynthesis I; β-D-glucose 6-phosphate -> glycolysis I
Evidence in the reference record: experimental

Summary (from the reference record of this pathway):
General information: Until recently, the existence of α,α-trehalose (a disaccharide widespread among microorganisms and invertebrates and involved in stress protection, particularly with regard to desiccation, freezing, and heat stress), in vascular plants was under debate. However, trehalose has since been shown to be present in Arabidopsis [PMID 11161063, 11520870]. Trehalase, the enzyme activity that hydrolyses α,α-trehalose, is present in all organs of higher plants, with the highest activities in flowers. In Arabidopsis, trehalase activity is present in multiple tissues and it is particularly high in flowers [PMID 11161063]. In Arabidopsis, the formation of Clubroot, a disease characterized by stunted growth and by gall formation in the root system of infected plants, resulted in a strong increase in trehalase activity in the roots (including the hypocotyls) [PMID 12118885].
